# Nicotinate and nicotinamide metabolism - Ruficoccus sp. ZRK36
KEGG pathway rufi00760
Organism: Ruficoccus sp. ZRK36 (Prokaryotes > Bacteria > Verrucomicrobiota > Ruficoccus)
The steps and any description are KEGG's general ones. This genome's genes are matched to them by orthology.
Only part of this genome's gene assignments is listed here.
Class: Metabolism > Metabolism of cofactors and vitamins

## NAD biosynthesis, aspartate => quinolinate => NAD (module M00115, partly present)
1) L-Aspartate => Iminoaspartate. L-Aspartate + Oxygen <=> Iminoaspartate + Hydrogen peroxide (R00481, EC 1.4.3.16). Catalysed by L-aspartate oxidase: nadB (K0V07_05825).
2) Iminoaspartate => Quinolinate. Quinolinate + 2 H2O + Orthophosphate <=> Iminoaspartate + Glycerone phosphate (R04292, EC 2.5.1.72). Catalysed by quinolinate synthase: nadA (K0V07_10450).
3) Quinolinate => Nicotinate D-ribonucleotide. Nicotinate D-ribonucleotide + Diphosphate + CO2 <=> Quinolinate + 5-Phospho-alpha-D-ribose 1-diphosphate (R03348, EC 2.4.2.19). Catalysed by nicotinate-nucleotide pyrophosphorylase (carboxylating): nadC (K0V07_04795).
4) Nicotinate D-ribonucleotide <=> Deamino-NAD+. ATP + Nicotinate D-ribonucleotide <=> Diphosphate + Deamino-NAD+ (R03005, EC 2.7.7.18). Catalysed by nicotinate-nucleotide adenylyltransferase: nadD (K0V07_01805).
5) Deamino-NAD+ => NAD+. Reaction R00189 or R00257.

## Further reactions
  Succinate semialdehyde => Succinate. Succinate semialdehyde + NAD+ + H2O <=> Succinate + NADH + H+ (R00713, EC 1.2.1.16). Catalysed by succinate-semialdehyde dehydrogenase / glutarate-semialdehyde dehydrogenase: K0V07_06675.
  Succinate semialdehyde => Succinate. Succinate semialdehyde + NADP+ + H2O <=> Succinate + NADPH + H+ (R00714, EC 1.2.1.16, 1.2.1.79). Catalysed by succinate-semialdehyde dehydrogenase / glutarate-semialdehyde dehydrogenase: K0V07_06675.
  Nicotinate D-ribonucleotide => Nicotinate D-ribonucleoside. Nicotinate D-ribonucleotide + H2O <=> Nicotinate D-ribonucleoside + Orthophosphate (R03346, EC 3.1.3.5). Catalysed by 5'/3'-nucleotidase: surE (K0V07_07815).
  Nicotinamide D-ribonucleotide <=> NAD+. ATP + Nicotinamide D-ribonucleotide <=> Diphosphate + NAD+ (R00137, EC 2.7.7.18). Catalysed by nicotinate-nucleotide adenylyltransferase: nadD.
  NAD+ <=> NADP+. NADPH + NAD+ <=> NADP+ + NADH (R00112, EC 1.6.1.1). Catalysed by NAD(P) transhydrogenase: sthA (K0V07_15360).
  Nicotinamide D-ribonucleotide => Nicotinamide-beta-riboside. Nicotinamide D-ribonucleotide + H2O <=> Nicotinamide-beta-riboside + Orthophosphate (R02323, EC 3.1.3.5). Catalysed by 5'/3'-nucleotidase: surE.
